Organism: Lotus japonicus
Source: MapMan bin assignment (MapMan store resource 543)

Genes assigned to this bin (1):
- lotjagi2g1v0451300

MapMan bin: RNA processing > organelle machinery > RNA homeostasis > mitochondrial mRNA stabilisation > transcript stability factor (MTSF1)
Identifier: 16.6.3.2.1
Parent bin: RNA processing > organelle machinery > RNA homeostasis > mitochondrial mRNA stabilisation
